Wnt signaling pathway - Gracilinanus agilis (agile gracile opossum)
KEGG pathway gas04310
Organism: Gracilinanus agilis (agile gracile opossum) (Eukaryotes > Animals > Mammals > Didelphimorphia)
Genes are placed on KEGG's reference pathway by orthology. The organism may not use every step.
Class: Environmental Information Processing > Signal transduction

Wnt proteins are secreted morphogens that are required for basic developmental processes, such as cell-fate specification, progenitor-cell proliferation and the control of asymmetric cell division, in many different species and organs. There are at least three different Wnt pathways: the canonical pathway, the planar cell polarity (PCP) pathway and the Wnt/Ca2+ pathway. In the canonical Wnt pathway, the major effect of Wnt ligand binding to its receptor is the stabilization of cytoplasmic beta-catenin through inhibition of the bea-catenin degradation complex. Beta-catenin is then free to enter the nucleus and activate Wnt-regulated genes through its interaction with TCF (T-cell factor) family transcription factors and concomitant recruitment of coactivators. Planar cell polarity (PCP) signaling leads to the activation of the small GTPases RHOA (RAS homologue gene-family member A) and RAC1, which activate the stress kinase JNK (Jun N-terminal kinase) and ROCK (RHO-associated coiled-coil-containing protein kinase 1) and leads to remodelling of the cytoskeleton and changes in cell adhesion and motility. WNT-Ca2+ signalling is mediated through G proteins and phospholipases and leads to transient increases in cytoplasmic free calcium that subsequently activate the kinase PKC (protein kinase C) and CAMKII (calcium calmodulin mediated kinase II) and the phosphatase calcineurin.

[Interactions and regulation (reference wiring, genes placed by orthology)]
* Key: -> activation, -| inhibition, => induced expression, =| repressed expression, --- binding, -+- dissociation, ..> indirect effect, -/- lost interaction, ... state change.
* RSPO2/RSPO3/RSPO4 is linked to LGR4/LGR5/LGR6 (relation type not given)
* RSPO2/RSPO3/RSPO4 -| RNF43; ZNRF3
* ZNRF3 -| FZD2 group (FZD2, FZD3, FZD4, FZD5, FZD8, FZD6, FZD7, FZD1, FZD9, FZD10, 123233407 [FZD3])
* FZD2 group ..> DVL1/DVL2/DVL3
* DVL1/DVL2/DVL3 -| GSK3B
* DVL1/DVL2/DVL3 --- CSNK2A2/CSNK2A1/CSNK2B
* GSK3B --- 123234296 [FRAT1]/123234297 [FRAT2]
* GSK3B -| CTNNB1 (phosphorylation)
* 123234296 [FRAT1]/123234297 [FRAT2] --- DVL1/DVL2/DVL3
* CTNNB1 -> TCF7/TCF7L1/TCF7L2
* TCF7/TCF7L1/TCF7L2 => MYC; JUN; FOSL1; CCND2/CCND3; PPARD; MMP26/MMP7/123247659 [MMP7]
* RNF43 -| FZD2 group
* PORCN -> WNT2B group (WNT2B, WNT2, WNT3, WNT3A, WNT4, WNT5A, WNT5B, WNT6, WNT7A, WNT7B, WNT8A, WNT8B, WNT9B, WNT9A, WNT10A, WNT10B, WNT11, WNT16, WNT1)
* WNT2B group -> FZD2 group; LRP6/LRP5
* LRP6/LRP5 --- FZD2 group
* CER1 -| WNT2B group
* NOTUM -| WNT2B group
* SFRP1 group (SFRP1, FRZB, SFRP5, 123254597 [SFRP2]) -| WNT2B group; FZD2 group
* CXXC4 -| DVL1/DVL2/DVL3
* PRKACA/PRKACB/123254019 [PKA] --- PSEN1
* PRKACA/PRKACB/123254019 [PKA] -| GSK3B
* PRKACA/PRKACB/123254019 [PKA] phosphorylates CTNNB1
* PSEN1 -> CTNNB1
* CSNK1A1 group (CSNK1A1, 123240010 [CSNK1A], 123251578 [CSNK1A], 123253662 [CSNK1A], 123253670 [CSNK1A], 123253674 [CSNK1A], 123253910 [CSNK1A], 123254116 [CSNK1A], 123255769 [CSNK1A]) --- AXIN1/AXIN2; CTNNB1
* AXIN1/AXIN2 --- CSNK1E; DVL1/DVL2/DVL3; GSK3B; APC/APC2; CTNNB1
* APC/APC2 --- CTNNB1; DVL1/DVL2/DVL3
* LZTS2 -| CTNNB1
* MAP3K7 phosphorylates NLK
* NLK -| TCF7/TCF7L1/TCF7L2 (phosphorylation)
* CHD8 -| CTNNB1
* RUVBL1 --- TCF7/TCF7L1/TCF7L2; CTNNB1
* SMAD4/123253784 [SMAD4]/123254358 [SMAD4] -> TCF7/TCF7L1/TCF7L2
* CREBBP/EP300 --- TCF7/TCF7L1/TCF7L2
* WIF1 -| WNT2B group
* DKK1/DKK4/DKK2 -| LRP6/LRP5
* SOST -| LRP6/LRP5
* BAMBI -> LRP6/LRP5; FZD2 group (binding/association)
* BAMBI -> DVL1/DVL2/DVL3
* APCDD1L/APCDD1 -| WNT2B group; LRP6/LRP5
* NKD1/NKD2 -> DVL1/DVL2/DVL3
* NKD1/NKD2 -| DVL1/DVL2/DVL3
* DVL1/DVL2/DVL3 ..> RAC1/RAC2/RAC3
* DVL1/DVL2/DVL3 --- VANGL2; PRICKLE2 group (PRICKLE2, PRICKLE4, PRICKLE1, PRICKLE3)
* PRICKLE2 group --- VANGL2
* RAC1/RAC2/RAC3 -> MAPK9/MAPK8/MAPK10
* SENP2/123254861 [SENP2] -| DVL1/DVL2/DVL3
* TP53 ..> SIAH1
* SIAH1 --- CACYBP; CTNNB1
* CACYBP --- SKP1/123251960 [SKP1]
* SKP1/123251960 [SKP1] --- TBL1X/TBL1XR1
* TBL1X/TBL1XR1 --- APC/APC2
* TBL1X/TBL1XR1 ubiquitinates CTNNB1
* APC/APC2 --- SKP1/123251960 [SKP1]
* FBXW11/BTRC ubiquitinates CTNNB1
* FBXW11/BTRC --- SKP1/123251960 [SKP1]
* SKP1/123251960 [SKP1] --- CUL1
* CUL1 --- RBX1
* CTNNBIP1 -| CTNNB1
* MCC -| CCAR2
* CCAR2 -| SIRT1
* SIRT1 -| CTNNB1
* SOX17/123231712 [SOX17] -| TCF7/TCF7L1/TCF7L2
* CTBP2/CTBP1 -| TCF7/TCF7L1/TCF7L2
* TLE4/TLE1/TLE3 -| TCF7/TCF7L1/TCF7L2
* CTNND2 -| TCF7/TCF7L1/TCF7L2
* RHOA/123237869 [RHOA] ..> MAPK9/MAPK8/MAPK10
* RHOA/123237869 [RHOA] -+- DAAM1/DAAM2
* RHOA/123237869 [RHOA] -> ROCK2
* DAAM1/DAAM2 --- DVL1/DVL2/DVL3
* WNT11 -> FZD2 group
* FZD2 group --- GPC4; ROR1/ROR2; RYK
* INVS --- DVL1/DVL2/DVL3
* WNT5A/WNT5B -> FZD2 group
* FZD2 group ..> PLCB1 group (PLCB1, PLCB2, PLCB4, PLCB3)
* PLCB1 group is linked to CAMK2G group (CAMK2G, CAMK2B, CAMK2A, 123252280 [CAMK2]), PPP3CB group (PPP3CB, PPP3CC, PPP3CA, PPP3R1) and PRKCA group (PRKCA, PRKCB, 123254168 [PRKCG], 123255143 [PRKCG]) via Calcium cation
* PPP3CB group dephosphorylates NFATC1 group (NFATC1, NFATC2, NFATC3, NFATC4)

[Genes]
* PORCN (123254636): protein-serine O-palmitoleoyltransferase porcupine [K00181; EC 2.3.1.250]
* WNT2B (123247175): protein Wnt-2b [K00182]
* WNT2 (123249353): protein Wnt-2 [K00182]
* WNT3 (123247288): proto-oncogene Wnt-3 [K00312]
* WNT3A (123247916): protein Wnt-3a [K00312]
* WNT4 (123241007): protein Wnt-4 [K00408]
* WNT5A (123246628): protein Wnt-5a [K00444]
* WNT5B (123248652): protein Wnt-5b [K00444]
* WNT6 (123241934): protein Wnt-6 [K00445]
* WNT7A (123230733): protein Wnt-7a [K00572]
* WNT7B (123249395): protein Wnt-7b [K00572]
* WNT8A (123235661): protein Wnt-8a [K00714]
* WNT8B (123236479): protein Wnt-8b [K00714]
* WNT9B (123245481): LOW QUALITY PROTEIN: protein Wnt-9b [K01064]
* WNT9A (123247924): protein Wnt-9a [K01064]
* WNT10A (123240153): protein Wnt-10a [K01357]
* WNT10B (123250246): protein Wnt-10b [K01357]
* WNT11 (123241223): protein Wnt-11 [K01384]
* MMP26 (123239100): matrix metalloproteinase-26 [K01397; EC 3.4.24.23]
* MMP7 (123241343): matrilysin [K01397; EC 3.4.24.23]
* 123247659: matrilysin-like [K01397; EC 3.4.24.23]
* WNT16 (123249618): protein Wnt-16 [K01558]
* CER1 (123230850): cerberus 1 [K01645]
* WIF1 (123249660): WNT inhibitory factor 1 [K01691]
* APC (123235937): adenomatous polyposis coli protein [K02085]
* APC2 (123256777): adenomatous polyposis coli protein 2 [K02085]
* CTNNB1 (123250437): catenin beta-1 [K02105]
* AXIN1 (123231357): axin-1 isoform X1 [K02157]
* DKK1 (123234432): dickkopf 1/2/4 [K02165]
* DKK4 (123236980): dickkopf 1/2/4 [K02165]
* DKK2 (123254723): dickkopf 1/2/4 [K02165]
* SFRP1 (123234851): secreted frizzled-related protein 1 [K02166]
* 123254597: secreted frizzled-related protein 2 [K02176]
* SFRP5 (123234298): secreted frizzled-related protein 5 [K02222]
* FZD2 (123245351): frizzled-2 [K02235]
* FZD3 (123233406): frizzled-3 [K02329]
* 123233407: frizzled 3 [K02329]
* DVL1 (123240119): segment polarity protein dishevelled homolog DVL-1 isoform X1 [K02353]
* DVL2 (123244461): segment polarity protein dishevelled homolog DVL-2 isoform X1 [K02353]
* DVL3 (123244708): segment polarity protein dishevelled homolog DVL-3 isoform X1 [K02353]
* FZD4 (123238807): frizzled-4 [K02354]
* FZD5 (123240104): frizzled-5 [K02375]
* FZD8 (123248970): frizzled-8 [K02375]
* FZD6 (123231917): frizzled-6 [K02376]
* FZD7 (123240083): frizzled-7 [K02432]
* FZD1 (123249797): frizzled-1 [K02432]
* TCF7 (123237636): transcription factor 7 [K02620]
* PRKCA (123245333): protein kinase C alpha type isoform X1 [K02677; EC 2.7.11.13]
* FZD9 (123247520): frizzled-9 [K02842]
* FZD10 (123255006): frizzled-10 [K02842]
* LRP6 (123250623): low-density lipoprotein receptor-related protein 6 [K03068]
* LRP5 (123252818): low-density lipoprotein receptor-related protein 5 [K03068]
* 123234296: frequently rearranged in advanced T-cell lymphomas 1 [K03069]
* GSK3B (123242376): glycogen synthase kinase-3 beta isoform X1 [K03083; EC 2.7.11.26]
* SKP1 (123235711): S-phase kinase-associated protein 1 [K03094]
* 123251960: S-phase kinase-associated protein 1 [K03094]
* 123234297: frequently rearranged in advanced T-cell lymphomas 2 [K03096]
* CSNK2A2 (123236712): casein kinase II subunit alpha' [K03097; EC 2.7.11.1]
* CSNK2A1 (123237390): casein kinase II subunit alpha isoform X1 [K03097; EC 2.7.11.1]
* CSNK2B (123245101): casein kinase II subunit beta [K03115]
* WNT1 (123250610): LOW QUALITY PROTEIN: proto-oncogene Wnt-1 [K03209]
* NKD1 (123235303): protein naked cuticle homolog 1 [K03213]
* NKD2 (123238000): protein naked cuticle homolog 2 [K03213]
* CXXC4 (123254498): Dvl-binding protein IDAX [K03344]
* SENP2 (123244667): sentrin-specific protease 2 [K03345; EC 3.4.22.68]
* 123254861: sentrin-specific protease 2-like [K03345; EC 3.4.22.68]
* CUL1 (123249675): cullin-1 [K03347]
* FBXW11 (123237495): F-box/WD repeat-containing protein 11 [K03362]
* BTRC (123238130): F-box/WD repeat-containing protein 1A [K03362]
* RBX1 (123250747): E3 ubiquitin-protein ligase RBX1 [K03868; EC 2.3.2.32]
* LGR5 (123250587): leucine-rich repeat-containing G protein-coupled receptor 5 [K04308]
* LGR4 (123252913): leucine-rich repeat-containing G protein-coupled receptor 4 [K04309]
* PRKACA (123232104): cAMP-dependent protein kinase catalytic subunit alpha [K04345; EC 2.7.11.11]
* PRKACB (123247653): cAMP-dependent protein kinase catalytic subunit beta isoform X1 [K04345; EC 2.7.11.11]
* 123254019: cAMP-dependent protein kinase catalytic subunit alpha [K04345; EC 2.7.11.11]
* PPP3CB (123232952): serine/threonine-protein phosphatase 2B catalytic subunit beta isoform [K04348; EC 3.1.3.16]
* PPP3CC (123236954): serine/threonine-protein phosphatase 2B catalytic subunit gamma isoform [K04348; EC 3.1.3.16]
* PPP3CA (123252235): serine/threonine-protein phosphatase 2B catalytic subunit alpha isoform [K04348; EC 3.1.3.16]
* MYC (123241543): myc proto-oncogene protein [K04377]
* AXIN2 (123247857): axin-2 [K04385]
* RAC1 (123234292): ras-related C3 botulinum toxin substrate 1 isoform X1 [K04392]
* MAP3K7 (123247552): mitogen-activated protein kinase kinase kinase 7 isoform X1 [K04427; EC 2.7.11.25]
* MAPK9 (123237465): mitogen-activated protein kinase 9 isoform X1 [K04440; EC 2.7.11.24]
* MAPK8 (123238271): mitogen-activated protein kinase 8 [K04440; EC 2.7.11.24]
* MAPK10 (123251179): mitogen-activated protein kinase 10 isoform X1 [K04440; EC 2.7.11.24]
* NFATC1 (123239917): nuclear factor of activated T-cells, cytoplasmic 1 [K04446]
* JUN (123247656): transcription factor AP-1 isoform X1 [K04448]
* TP53 (123244534): cellular tumor antigen p53 [K04451]
* NLK (123244374): serine/threonine-protein kinase NLK [K04468; EC 2.7.11.24]
* TCF7L1 (123233138): transcription factor 7-like 1 [K04490]
* TCF7L2 (123238173): transcription factor 7-like 2 isoform X1 [K04491]
* CTNNBIP1 (123240289): beta-catenin-interacting protein 1 (inhibitor of beta-catenin and Tcf-4) [K04493]
* CHD8 (123238003): chromodomain helicase DNA binding protein 8 [K04494; EC 5.6.2.-]
* SOX17 (123231711): transcription factor SOX17 (SOX group F) [K04495]
* 123231712: transcription factor SOX17 (SOX group F) [K04495]
* CTBP2 (123234448): C-terminal-binding protein 2 [K04496; EC 1.1.1.428]
* CTBP1 (123252990): C-terminal-binding protein 1 isoform X1 [K04496; EC 1.1.1.428]
* TLE4 (123232020): groucho [K04497]
* TLE1 (123232040): groucho [K04497]
* TLE3 (123238026): groucho [K04497]
* CREBBP (123231726): CREB-binding protein [K04498; EC 2.3.1.48]
* EP300 (123250301): histone acetyltransferase p300 [K04498; EC 2.3.1.48]
* RUVBL1 (123230722): ruvB-like 1 [K04499; EC 5.6.2.4]
* SMAD4 (123237642): mothers against decapentaplegic homolog 4 [K04501]
* 123253784: mothers against decapentaplegic homolog 4 [K04501]
* 123254358: mothers against decapentaplegic homolog 4 [K04501]
* FOSL1 (123250968): fos-related antigen 1 isoform X1 [K04502]
* PPARD (123245386): peroxisome proliferator-activated receptor delta [K04504]
* PSEN1 (123237791): presenilin 1 [K04505; EC 3.4.23.-]
* SIAH1 (123237320): E3 ubiquitin-protein ligase SIAH1 isoform X1 [K04506; EC 2.3.2.27]
* CACYBP (123243718): calcyclin binding protein [K04507]
* TBL1X (123241712): transducin (beta)-like 1 [K04508]
* TBL1XR1 (123242830): transducin (beta)-like 1 [K04508]
* VANGL2 (123245735): vang-like [K04510]
* PRICKLE2 (123234458): prickle [K04511]
* PRICKLE4 (123244883): prickle [K04511]
* PRICKLE1 (123249012): prickle [K04511]
* PRICKLE3 (123253971): prickle [K04511]
* DAAM1 (123237764): disheveled-associated activator of morphogenesis 1 isoform X1 [K04512]
* DAAM2 (123246396): disheveled-associated activator of morphogenesis 2 [K04512]
* 123237869: transforming protein RhoA-like isoform X1 [K04513]
* RHOA (123249464): transforming protein RhoA [K04513]
* CAMK2G (123232945): calcium/calmodulin-dependent protein kinase type II subunit gamma isoform X1 [K04515; EC 2.7.11.17]
* CAMK2B (123233534): calcium/calmodulin-dependent protein kinase type II subunit beta [K04515; EC 2.7.11.17]
* CAMK2A (123237530): calcium/calmodulin-dependent protein kinase type II subunit alpha isoform X1 [K04515; EC 2.7.11.17]
* 123252280: calcium/calmodulin-dependent protein kinase type II subunit delta [K04515; EC 2.7.11.17]
* CELSR1 (123250271): cadherin EGF LAG seven-pass G-type receptor 1 [K04600]
* CELSR2 (123246704): cadherin EGF LAG seven-pass G-type receptor 2 [K04601]
* CELSR3 (123247819): cadherin EGF LAG seven-pass G-type receptor 3 [K04602]
* ROR1 (123245767): inactive tyrosine-protein kinase transmembrane receptor ROR1 [K05122; EC 2.7.10.1]
* ROR2 (123251030): tyrosine-protein kinase transmembrane receptor ROR2 [K05123; EC 2.7.10.1]
* RYK (123242330): tyrosine-protein kinase RYK [K05128; EC 2.7.10.1]
* PLCB1 (123233371): 1-phosphatidylinositol 4,5-bisphosphate phosphodiesterase beta-1 [K05858; EC 3.1.4.11]
* PLCB2 (123234085): 1-phosphatidylinositol 4,5-bisphosphate phosphodiesterase beta-2 [K05858; EC 3.1.4.11]
* PLCB4 (123236899): 1-phosphatidylinositol 4,5-bisphosphate phosphodiesterase beta-4 isoform X1 [K05858; EC 3.1.4.11]
* PLCB3 (123252777): 1-phosphatidylinositol 4,5-bisphosphate phosphodiesterase beta-3 [K05858; EC 3.1.4.11]
* PPP3R1 (123233359): calcineurin subunit B type 1 [K06268]
* RAC2 (123250082): ras-related C3 botulinum toxin substrate 2 [K07860]
* RAC3 (123247605): ras-related C3 botulinum toxin substrate 3 isoform X1 [K07861]
* GPC4 (123253508): glypican 4 [K08110]
* LGR6 (123245955): leucine-rich repeat-containing G protein-coupled receptor 6 [K08399]
* CSNK1A1 (123237533): casein kinase I isoform X1 [K08957; EC 2.7.11.1]
* 123240010: casein kinase I-like [K08957; EC 2.7.11.1]
* 123251578: casein kinase I-like [K08957; EC 2.7.11.1]
* 123253662: casein kinase I-like [K08957; EC 2.7.11.1]
* 123253670: casein kinase I-like [K08957; EC 2.7.11.1]
* 123253674: casein kinase I-like [K08957; EC 2.7.11.1]
* 123253910: casein kinase I-like [K08957; EC 2.7.11.1]
* 123254116: casein kinase I-like [K08957; EC 2.7.11.1]
* 123255769: casein kinase I-like [K08957; EC 2.7.11.1]
* CSNK1E (123250350): casein kinase I isoform X1 [K08960; EC 2.7.11.1]
* CCND2 (123250729): G1/S-specific cyclin-D2 [K10151]
* CCND3 (123245608): G1/S-specific cyclin-D3 isoform X1 [K10152]
* BAMBI (123249047): BMP and activin membrane-bound inhibitor homolog [K10162]
* SIRT1 (123234414): NAD-dependent protein deacetylase sirtuin-1 [K11411; EC 2.3.1.286]
* RNF43 (123243683): E3 ubiquitin-protein ligase RNF43 [K15694; EC 2.3.2.27]
* ZNRF3 (123245298): E3 ubiquitin-protein ligase ZNRF3 [K16273; EC 2.3.2.27]
* SOST (123245207): sclerostin [K16834]
* NFATC2 (123237139): nuclear factor of activated T-cells, cytoplasmic 2 [K17332]
* NFATC3 (123236785): nuclear factor of activated T-cells, cytoplasmic 3 isoform X1 [K17333]
* NFATC4 (123234111): nuclear factor of activated T-cells, cytoplasmic 4 [K17334]
* ROCK2 (123233446): rho-associated protein kinase 2 [K17388; EC 2.7.11.39]
* INVS (123231963): inversin [K19626]
* PRKCB (123231861): protein kinase C beta type isoform X1 [K19662; EC 2.7.11.13]
* 123254168: protein kinase C gamma type-like [K19663; EC 2.7.11.13]
* 123255143: protein kinase C gamma type-like [K19663; EC 2.7.11.13]
* NOTUM (123246999): palmitoleoyl-protein carboxylesterase NOTUM [K19882; EC 3.1.1.98]
* ANKRD6 (123246524): ankyrin repeat domain-containing protein 6 [K21435]
* CCN4 (123255637): CCN family member 4 [K22471]
* RSPO2 (123231927): R-spondin 2 [K23097]
* RSPO3 (123246589): R-spondin 3 [K23098]
* RSPO4 (123233727): R-spondin 4 [K23099]
* CBY1 (123249345): protein chibby homolog 1 [K23402]
* CTNND2 (123238133): catenin delta-2 [K23491]
* SMAD3 (123238038): mothers against decapentaplegic homolog 3 isoform X1 [K23605]
* FRZB (123239220): secreted frizzled-related protein 3 [K25481]
* CCDC88C (123234041): protein Daple [K25811]
* APCDD1L (123233567): protein APCDD1 [K25812]
* APCDD1 (123254099): protein APCDD1 [K25812]
* CCAR2 (123236952): cell cycle and apoptosis regulator protein 2 [K25816]
* LZTS2 (123238129): leucine zipper putative tumor suppressor 2 [K26471]
* MCC (123251000): colorectal mutant cancer protein [K26734]
